# Aldosterone synthesis and secretion - Balaenoptera acutorostrata scammoni (minke whale)
KEGG pathway bacu04925
Organism: Balaenoptera acutorostrata scammoni (minke whale) (Eukaryotes > Animals > Mammals > Artiodactyla)
Derived from the reference map by orthology, which does not show that the pathway is active here.
Class: Organismal Systems > Endocrine system

Aldosterone is a steroid hormone synthesized in and secreted from the outer layer of the adrenal cortex, the zona glomerulosa. Aldosterone plays an important role in the regulation of systemic blood pressure through the absorption of sodium and water. Angiotensin II (Ang II), potassium (K+) and adrenocorticotropin (ACTH) are the main extracellular stimuli which regulate aldosterone secretion. These physiological agonists all converge on two major intracellular signaling pathways: calcium (Ca2+) mobilization and an increase in cAMP production. The increase in cytosolic calcium levels activates calcium/calmodulin- dependent protein kinases (CaMK), and the increased cAMP levels stimulate the activity of cAMP-dependent protein kinase, or protein kinase A (PKA). The activated CaMK, and possibly PKA, activates transcription factors (NURR1 and NGF1B, CREB) to induce StAR and CYP11B2 expression, the early and late rate- limiting steps in aldosterone biosynthesis, respectively, thereby stimulating aldosterone secretion.

Interactions and regulation (reference wiring, genes placed by orthology):
* AGT activates AGTR1.
* AGTR1 activates GNAQ/GNA11.
* GNAQ/GNA11 activates PLCB4 group (PLCB4, PLCB3, PLCB2, PLCB1).
* PLCB4 group activates D-myo-Inositol 1,4,5-trisphosphate and Diacylglycerol.
* PLCB4 group indirectly inhibits KCNK3/KCNK9.
* D-myo-Inositol 1,4,5-trisphosphate activates ITPR1/ITPR2/ITPR3.
* Diacylglycerol activates PRKCA group (PRKCA, PRKCB, PRKCG, PRKCE).
* PRKCA group acts indirectly on PRKD2/PRKD3/PRKD1 (phosphorylation).
* PRKD2/PRKD3/PRKD1 activates the complex of ATF1 + CREB1 group (CREB1, ATF2, ATF4, CREB3L2, CREB3, CREB3L4, CREB3L1, CREB3L3, CREB5, ATF6B) by phosphorylation.
* Calcium cation activates CALML4 group (CALML4, CALM2, CALM1, CALM3).
* CALML4 group activates CAMK1 group (CAMK1, CAMK1G, CAMK1D, CAMK2G, CAMK2B, CAMK2D, CAMK2A, CAMK4).
* CAMK1 group activates the complex of ATF1 + CREB1 group by phosphorylation.
* NR4A2 induces expression of STAR.
* NR4A1 induces expression of STAR.
* CREB1 group induces expression of STAR.
* MC2R activates GNAS/103004158 [GNAS].
* GNAS/103004158 [GNAS] activates ADCY1 group (ADCY1, ADCY2, ADCY3, ADCY4, ADCY5, ADCY6, ADCY7, ADCY8, ADCY9).
* ADCY1 group activates 3',5'-Cyclic AMP.
* 3',5'-Cyclic AMP activates PRKACA/PRKACB.
* PRKACA/PRKACB activates the complex of ATF1 + CREB1 group by phosphorylation.
* NPPA activates NPR1.
* NPR1 activates 3',5'-Cyclic GMP.
* 3',5'-Cyclic GMP activates PDE2A.

Genes:
* 103015346: 3 beta-hydroxysteroid dehydrogenase/Delta 5-->4-isomerase-like [K00070; EC 1.1.1.145, 5.3.3.1]
* 103011342: cholesterol side-chain cleavage enzyme, mitochondrial-like [K00498; EC 1.14.15.6]
* 103003841: steroid 21-hydroxylase-like [K00513; EC 1.14.14.16]
* ATP1A1 (102998568): ATPase Na+/K+ transporting subunit alpha 1 [K01539; EC 7.2.2.13]
* ATP1A4 (103005321): ATPase Na+/K+ transporting subunit alpha 4 [K01539; EC 7.2.2.13]
* ATP1A2 (103005600): ATPase Na+/K+ transporting subunit alpha 2 [K01539; EC 7.2.2.13]
* ATP1A3 (103011003): ATPase Na+/K+ transporting subunit alpha 3 [K01539; EC 7.2.2.13]
* ATP1B4 (103001473): ATPase Na+/K+ transporting family member beta 4 [K01540]
* ATP1B2 (103004536): ATPase Na+/K+ transporting subunit beta 2 [K01540]
* ATP1B1 (103009756): ATPase Na+/K+ transporting subunit beta 1 [K01540]
* ATP1B3 (103014131): ATPase Na+/K+ transporting subunit beta 3 [K01540]
* CALML4 (102997439): calmodulin like 4 [K02183]
* CALM2 (103000595): calmodulin 2 [K02183]
* CALM1 (103001836): calmodulin 1 [K02183]
* CALM3 (103021089): calmodulin 3 [K02183]
* PRKCA (103004532): protein kinase C alpha [K02677; EC 2.7.11.13]
* AGTR1 (103001868): angiotensin II receptor type 1 [K04166]
* MC2R (103007152): melanocortin 2 receptor [K04200]
* PRKACA (103000011): protein kinase cAMP-activated catalytic subunit alpha [K04345; EC 2.7.11.11]
* PRKACB (103008319): protein kinase cAMP-activated catalytic subunit beta [K04345; EC 2.7.11.11]
* ATF4 (103017770): activating transcription factor 4 [K04374]
* ATF2 (102999133): activating transcription factor 2 [K04450]
* NR4A1 (103020888): nuclear receptor subfamily 4 group A member 1 [K04465]
* CAMK2G (102999844): calcium/calmodulin dependent protein kinase II gamma [K04515; EC 2.7.11.17]
* CAMK2B (103003341): calcium/calmodulin dependent protein kinase II beta [K04515; EC 2.7.11.17]
* CAMK2D (103012734): calcium/calmodulin dependent protein kinase II delta [K04515; EC 2.7.11.17]
* CAMK2A (103018247): calcium/calmodulin dependent protein kinase II alpha [K04515; EC 2.7.11.17]
* 103004158: neuroendocrine secretory protein 55-like [K04632]
* GNAS (103004432): GNAS complex locus [K04632]
* GNAQ (103018216): G protein subunit alpha q [K04634]
* GNA11 (103000262): G protein subunit alpha 11 [K04635]
* CACNA1C (103019389): calcium voltage-gated channel subunit alpha1 C [K04850]
* CACNA1D (103001906): calcium voltage-gated channel subunit alpha1 D [K04851]
* CACNA1F (102998540): calcium voltage-gated channel subunit alpha1 F [K04853]
* CACNA1G (103001651): calcium voltage-gated channel subunit alpha1 G [K04854]
* CACNA1H (103011359): calcium voltage-gated channel subunit alpha1 H [K04855]
* CACNA1I (102999494): calcium voltage-gated channel subunit alpha1 I [K04856]
* CACNA1S (103014409): calcium voltage-gated channel subunit alpha1 S [K04857]
* KCNK3 (103016946): potassium channel subfamily K member 3 [K04914]
* KCNK9 (103018433): potassium channel subfamily K member 9 [K04919]
* ITPR1 (103010644): inositol 1,4,5-trisphosphate receptor type 1 [K04958]
* ITPR2 (103018280): inositol 1,4,5-trisphosphate receptor type 2 [K04959]
* ITPR3 (102999302): inositol 1,4,5-trisphosphate receptor type 3 [K04960]
* KCNJ5 (103005183): potassium voltage-gated channel subfamily J member 5 [K04999]
* ATP2B1 (102998829): ATPase plasma membrane Ca2+ transporting 1 [K05850; EC 7.2.2.10]
* ATP2B4 (103005751): ATPase plasma membrane Ca2+ transporting 4 [K05850; EC 7.2.2.10]
* ATP2B2 (103008697): ATPase plasma membrane Ca2+ transporting 2 [K05850; EC 7.2.2.10]
* ATP2B3 (103018602): ATPase plasma membrane Ca2+ transporting 3 [K05850; EC 7.2.2.10]
* PLCB4 (102997432): phospholipase C beta 4 [K05858; EC 3.1.4.11]
* PLCB3 (103006361): phospholipase C beta 3 [K05858; EC 3.1.4.11]
* PLCB2 (103007077): phospholipase C beta 2 [K05858; EC 3.1.4.11]
* PLCB1 (103020805): phospholipase C beta 1 [K05858; EC 3.1.4.11]
* CAMK4 (102998672): calcium/calmodulin dependent protein kinase IV [K05869; EC 2.7.11.17]
* CREB1 (103017577): cAMP responsive element binding protein 1 [K05870]
* PRKD2 (103002784): protein kinase D2 [K06070; EC 2.7.11.13]
* PRKD3 (103006236): protein kinase D3 [K06070; EC 2.7.11.13]
* PRKD1 (103014486): protein kinase D1 [K06070; EC 2.7.11.13]
* LIPE (103006716): lipase E, hormone sensitive type [K07188; EC 3.1.1.79]
* ADCY1 (102998650): adenylate cyclase 1 [K08041; EC 4.6.1.1]
* ADCY2 (103020085): adenylate cyclase 2 [K08042; EC 4.6.1.1]
* ADCY3 (103020845): adenylate cyclase 3 [K08043; EC 4.6.1.1]
* ADCY4 (103005549): adenylate cyclase 4 [K08044; EC 4.6.1.1]
* ADCY5 (103006764): adenylate cyclase 5 [K08045; EC 4.6.1.1]
* ADCY6 (103014094): adenylate cyclase 6 [K08046; EC 4.6.1.1]
* ADCY7 (102997912): adenylate cyclase 7 [K08047; EC 4.6.1.1]
* ADCY8 (103019172): adenylate cyclase 8 [K08048; EC 4.6.1.1]
* ADCY9 (103016058): adenylate cyclase 9 [K08049; EC 4.6.1.1]
* NR4A2 (103018599): nuclear receptor subfamily 4 group A member 2 [K08558]
* CAMK1 (103001077): calcium/calmodulin dependent protein kinase I [K08794; EC 2.7.11.17]
* CAMK1G (103002479): calcium/calmodulin dependent protein kinase IG [K08794; EC 2.7.11.17]
* CAMK1D (103013193): calcium/calmodulin dependent protein kinase ID [K08794; EC 2.7.11.17]
* CREB5 (103009193): cAMP responsive element binding protein 5 [K09047]
* CREB3L2 (102999898): cAMP responsive element binding protein 3 like 2 [K09048]
* CREB3 (103001736): cAMP responsive element binding protein 3 [K09048]
* CREB3L4 (103003868): cAMP responsive element binding protein 3 like 4 [K09048]
* CREB3L1 (103007680): cAMP responsive element binding protein 3 like 1 [K09048]
* CREB3L3 (103018056): cAMP responsive element binding protein 3 like 3 [K09048]
* ATF6B (103014625): activating transcription factor 6 beta [K09049]
* ATF1 (103009995): activating transcription factor 1 [K09053]
* AGT (103008704): angiotensinogen [K09821]
* NPR1 (103006879): natriuretic peptide receptor 1 [K12323; EC 4.6.1.2]
* NPPA (102997559): natriuretic peptide A [K12334]
* LDLR (103002602): low density lipoprotein receptor [K12473]
* DAGLB (103008282): diacylglycerol lipase beta [K13806; EC 3.1.1.116]
* DAGLA (103009866): diacylglycerol lipase alpha [K13806; EC 3.1.1.116]
* SCARB1 (103014321): scavenger receptor class B member 1 [K13885]
* ORAI1 (103004835): ORAI calcium release-activated calcium modulator 1 [K16056]
* STAR (103013722): steroidogenic acute regulatory protein, mitochondrial [K16931]
* PRKCE (103006250): protein kinase C epsilon [K18050; EC 2.7.11.13]
* PDE2A (103000616): phosphodiesterase 2A [K18283; EC 3.1.4.17]
* PRKCB (103012542): protein kinase C beta [K19662; EC 2.7.11.13]
* PRKCG (103017540): protein kinase C gamma [K19663; EC 2.7.11.13]
